Pathway: Galactose metabolism - Lonchura striata (white-rumped munia)
KEGG pathway lsr00052
Organism: Lonchura striata (white-rumped munia) (Eukaryotes > Animals > Birds > Passeriformes)
The steps and any description are KEGG's general ones. This genome's genes are matched to them by orthology.
Class: Metabolism > Carbohydrate metabolism

Galactose degradation, Leloir pathway, galactose => alpha-D-glucose-1P (module M00632, complete in this genome):
1) D-Galactose <=> alpha-D-Galactose (R10619, EC 5.1.3.3). Catalysed by aldose 1-epimerase: GALM (110474842).
2) alpha-D-Galactose => alpha-D-Galactose 1-phosphate. ATP + alpha-D-Galactose <=> ADP + alpha-D-Galactose 1-phosphate (R01092, EC 2.7.1.6). Catalysed by galactokinase: GALK1 (110476565).
3) alpha-D-Galactose 1-phosphate + UDP-glucose <=> UDP-alpha-D-galactose + D-Glucose 1-phosphate. UDP-glucose + alpha-D-Galactose 1-phosphate <=> D-Glucose 1-phosphate + UDP-alpha-D-galactose (R00955, EC 2.7.7.12). Catalysed by UDPglucose--hexose-1-phosphate uridylyltransferase: GALT (110484145).
4) UDP-alpha-D-galactose <=> UDP-glucose. UDP-glucose <=> UDP-alpha-D-galactose (R00291, EC 5.1.3.2). Catalysed by UDP-glucose 4-epimerase: GALE (110475328).

Further reactions:
  D-Galactose <=> Galactitol. D-Galactose + NADH + H+ <=> Galactitol + NAD+ (R01093, EC 1.1.1.21). Catalysed by aldehyde reductase: 110482584, 110482585, 110482590, 110482617, 110482638.
  D-Tagatose 6-phosphate <=> D-Tagatose 1,6-bisphosphate. D-Tagatose 6-phosphate + ATP <=> D-Tagatose 1,6-bisphosphate + ADP (R03236, EC 2.7.1.11). Catalysed by 6-phosphofructokinase 1: PFKP (110469760), PFKL (110476465), PFKM (110480527).
  D-Tagatose 6-phosphate <=> D-Tagatose 1,6-bisphosphate. CTP + D-Tagatose 6-phosphate <=> CDP + D-Tagatose 1,6-bisphosphate (R03237, EC 2.7.1.11). Catalysed by 6-phosphofructokinase 1: PFKP, PFKL, PFKM.
  D-Tagatose 6-phosphate <=> D-Tagatose 1,6-bisphosphate. UTP + D-Tagatose 6-phosphate <=> UDP + D-Tagatose 1,6-bisphosphate (R03238, EC 2.7.1.11). Catalysed by 6-phosphofructokinase 1: PFKP, PFKL, PFKM.
  D-Tagatose 6-phosphate <=> D-Tagatose 1,6-bisphosphate. ITP + D-Tagatose 6-phosphate <=> IDP + D-Tagatose 1,6-bisphosphate (R03239, EC 2.7.1.11). Catalysed by 6-phosphofructokinase 1: PFKP, PFKL, PFKM.
  D-Galactose <=> Galactitol. D-Galactose + NADPH + H+ <=> Galactitol + NADP+ (R01095, EC 1.1.1.21). Catalysed by aldehyde reductase: 110482584, 110482585, 110482590, 110482617, 110482638.
  UDP-alpha-D-galactose => Lactose. UDP-alpha-D-galactose + D-Glucose <=> UDP + Lactose (R00503, EC 2.4.1.22). Catalysed by beta-1,4-galactosyltransferase 1: B4GALT1 (110474049); beta-1,4-galactosyltransferase 2: B4GALT2 (110469509).
  Lactose => alpha-D-Glucose + D-Galactose. Lactose + H2O <=> alpha-D-Glucose + D-Galactose (R01678, EC 3.2.1.108, 3.2.1.23). Catalysed by lactase-phlorizin hydrolase: LCT (110480639); beta-galactosidase: GLB1 (110471048).
  alpha-D-Glucose <=> alpha-D-Glucose 6-phosphate. ATP + alpha-D-Glucose <=> ADP + alpha-D-Glucose 6-phosphate (R01786, EC 2.7.1.1, 2.7.1.2). Catalysed by hexokinase: 110469886, 110469887, HK3 (110470819), 110478627; glucokinase: GCK (110478293).
  alpha-D-Glucose 6-phosphate <=> alpha-D-Glucose. alpha-D-Glucose 6-phosphate + H2O <=> alpha-D-Glucose + Orthophosphate (R01788, EC 3.1.3.9). Catalysed by glucose-6-phosphatase: G6PC1 (110471826), G6PC2 (110472766), G6PC3 (110474805).
  alpha-D-Galactosyl-(1->3)-1D-myo-inositol <=> D-Galactose + myo-Inositol. alpha-D-Galactosyl-(1->3)-1D-myo-inositol + H2O <=> myo-Inositol + D-Galactose (R01194, EC 3.2.1.22). Catalysed by alpha-galactosidase: GLA (110472638).
  Raffinose => Sucrose. Raffinose + H2O <=> D-Galactose + Sucrose (R01103, EC 3.2.1.22). Catalysed by alpha-galactosidase: GLA.
  Sucrose => D-Glucose + D-Fructose. Sucrose + H2O <=> D-Fructose + D-Glucose (R00801, EC 3.2.1.20). Catalysed by maltase-glucoamylase: SI (110480372); lysosomal alpha-glucosidase: GAA (110472472), 110475464; neutral alpha-glucosidase C: GANC (110472118).
  Melibiose => D-Galactose + D-Glucose. Melibiose + H2O <=> D-Galactose + D-Glucose (R01101, EC 3.2.1.22). Catalysed by alpha-galactosidase: GLA.
  Stachyose => D-Galactose + Raffinose. Stachyose + H2O <=> Raffinose + D-Galactose (R03634, EC 3.2.1.22). Catalysed by alpha-galactosidase: GLA.
  D-Gal alpha 1->6D-Gal alpha 1->6D-Glucose => Melibiose + D-Galactose. D-Gal alpha 1->6D-Gal alpha 1->6D-Glucose + H2O <=> D-Galactose + Melibiose (R05549, EC 3.2.1.22). Catalysed by alpha-galactosidase: GLA.
  D-Glucose 1-phosphate <=> UDP-glucose. UTP + D-Glucose 1-phosphate <=> Diphosphate + UDP-glucose (R00289, EC 2.7.7.9). Catalysed by UTP--glucose-1-phosphate uridylyltransferase: UGP2 (110484876).
  D-Glucose 1-phosphate <=> alpha-D-Glucose 6-phosphate (R00959, EC 5.4.2.2). Catalysed by phosphoglucomutase: PGM1 (110474479); phosphoglucomutase / phosphopentomutase: PGM2 (110471999).
  3-beta-D-Galactosyl-sn-glycerol <=> Glycerol + D-Galactose. 3-beta-D-Galactosyl-sn-glycerol + H2O <=> D-Galactose + Glycerol (R01104, EC 3.2.1.22). Catalysed by alpha-galactosidase: GLA.
  Epimelibiose <=> D-Mannose + D-Galactose. Epimelibiose + H2O <=> D-Mannose + D-Galactose (R01329, EC 3.2.1.22). Catalysed by alpha-galactosidase: GLA.
  Melibiitol <=> D-Sorbitol + D-Galactose. Melibiitol + H2O <=> D-Sorbitol + D-Galactose (R02926, EC 3.2.1.22). Catalysed by alpha-galactosidase: GLA.

Modules complete in this genome:
  Galactose degradation, Leloir pathway, galactose => alpha-D-glucose-1P (M00632)
  UDP-Gal biosynthesis, Gal => UDP-Gal (M00554)
